Lipopolysaccharide biosynthesis in Caulobacter radicis

Class: Bacterial outer membrane biogenesis. Proteins placed by automatic annotation (unreviewed entries).

Member: 3-deoxy-8-phosphooctulonate synthase (EC 2.5.1.55). Genes: kdsA (DDF65_03590, A0A2T9JWC9)
  D-arabinose 5-phosphate + phosphoenolpyruvate + H2O = 3-deoxy-alpha-D-manno-2-octulosonate-8-phosphate + phosphate [RHEA:14053]
